Riboflavin biosynthesis in Salinisphaera orenii subsp. orenii MK-B5

Class: Cofactor biosynthesis. Proteins placed by automatic annotation (unreviewed entries).

Sub-pathway: 2-hydroxy-3-oxobutyl phosphate from D-ribulose 5-phosphate
Step 1 of 1: 3,4-dihydroxy-2-butanone-4-phosphate synthase (EC 4.1.99.12). Genes: ribB (SAOR_08085, A0A423PQ85), ribB (SAOR_04005, A0A423PUE2)
  D-ribulose 5-phosphate = (2S)-2-hydroxy-3-oxobutyl phosphate + formate + H(+) [RHEA:18457]

Sub-pathway: 5-amino-6-(D-ribitylamino)uracil from GTP
Step 1 of 4: GTP cyclohydrolase II (EC 3.5.4.25). Genes: ribA (SAOR_01165, A0A423PXW4)
  GTP + 4 H2O = 2,5-diamino-6-hydroxy-4-(5-phosphoribosylamino)-pyrimidine + formate + 2 phosphate + 3 H(+) [RHEA:23704]
Step 2 of 4: diaminohydroxyphosphoribosylaminopyrimidine deaminase (EC 3.5.4.26); 5-amino-6-(5-phosphoribosylamino)uracil reductase (EC 1.1.1.193). Genes: ribD (SAOR_03995, A0A423PUI1)
  2,5-diamino-6-hydroxy-4-(5-phosphoribosylamino)-pyrimidine + H2O + H(+) = 5-amino-6-(5-phospho-D-ribosylamino)uracil + NH4(+) [RHEA:21868]
  5-amino-6-(5-phospho-D-ribitylamino)uracil + NADP(+) = 5-amino-6-(5-phospho-D-ribosylamino)uracil + NADPH + H(+) [RHEA:17845]

Sub-pathway: riboflavin from 2-hydroxy-3-oxobutyl phosphate and 5-amino-6-(D-ribitylamino)uracil
Step 1 of 2: 6,7-dimethyl-8-ribityllumazine synthase (EC 2.5.1.78). Genes: ribH (SAOR_04010, A0A423PUE9)
  (2S)-2-hydroxy-3-oxobutyl phosphate + 5-amino-6-(D-ribitylamino)uracil = 6,7-dimethyl-8-(1-D-ribityl)lumazine + phosphate + 2 H2O + H(+) [RHEA:26152]
